# Enzyme classification > EC_2 transferases > EC_2.1 transferase transferring one-carbon group

Organism: Digitaria exilis
Source: MapMan bin assignment (PLAZA 5.0)

Genes assigned to this bin (135):
Dexi1A01G0024050, Dexi9B01G0025700, Dexi8B01G0008290, Dexi4B01G0010240, Dexi4A01G0014270, Dexi9B01G0032010, Dexi3B01G0006900, Dexi9B01G0007420, Dexi9B01G0009090, Dexi8B01G0005670, Dexi4A01G0013040, Dexi3B01G0019420, Dexi9B01G0032030, Dexi8A01G0008440, Dexi1A01G0010990, Dexi5B01G0004240, Dexi3A01G0018990, Dexi7A01G0001010, Dexi4A01G0009930, Dexi3A01G0025400, Dexi4B01G0014260, Dexi5B01G0004230, Dexi5A01G0004140, Dexi6A01G0011940, Dexi8B01G0006940,
Dexi1B01G0028000, Dexi4A01G0012590, Dexi5B01G0027460, Dexi4A01G0009880, Dexi2A01G0007500, Dexi4A01G0009890, Dexi9A01G0043070, Dexi1B01G0024790, DexiUA01G0021490, Dexi4A01G0013050, Dexi2B01G0008940, Dexi3B01G0031150, Dexi9B01G0042260, Dexi1B01G0012190, Dexi4B01G0013040, Dexi1A01G0024860, Dexi2B01G0007010, Dexi3A01G0029880, Dexi5B01G0004260, Dexi1A01G0012830, Dexi3A01G0001690, Dexi8A01G0003290, Dexi5A01G0004130, Dexi2A01G0009660, Dexi8A01G0008130,
Dexi5B01G0024640, Dexi8A01G0009090, Dexi2A01G0007490, Dexi4B01G0010280, Dexi9A01G0033250, Dexi8B01G0003820, Dexi8B01G0007440, Dexi3B01G0028400, Dexi9A01G0043060, Dexi9A01G0033240, Dexi2B01G0006410, Dexi4B01G0012680, Dexi7B01G0022860, Dexi3B01G0023520, Dexi8B01G0006950, Dexi3B01G0014370, Dexi2A01G0021050, Dexi4B01G0013050, Dexi9B01G0042250, Dexi5A01G0027220, Dexi3B01G0019430, Dexi7B01G0016540, Dexi1A01G0025880, Dexi1B01G0010400, Dexi2B01G0008540,
Dexi2A01G0007670, Dexi2A01G0021040, Dexi7B01G0005400, Dexi2A01G0015900, Dexi9A01G0007770, Dexi6B01G0010940, Dexi8B01G0015460, Dexi2B01G0027210, Dexi5A01G0010110, Dexi9A01G0009430, Dexi6B01G0011890, Dexi3A01G0006910, Dexi1A01G0027490, Dexi1B01G0024450, Dexi4B01G0010230, Dexi2A01G0011000, Dexi5A01G0037430, Dexi5B01G0010420, Dexi9A01G0035490, Dexi3A01G0014150, Dexi8A01G0008040, Dexi3A01G0018980, Dexi8A01G0009380, Dexi1B01G0007950, Dexi9A01G0033230,
Dexi9B01G0032060, Dexi6A01G0016990, Dexi3B01G0026090, Dexi2A01G0006920, Dexi5B01G0004210, Dexi9A01G0023290, Dexi5B01G0004300, Dexi8B01G0001620, Dexi4B01G0012710, Dexi5A01G0024420, Dexi3A01G0022830, Dexi1A01G0025570, Dexi2A01G0011720, Dexi7B01G0001870, Dexi7A01G0001000, Dexi3A01G0024170, Dexi9A01G0027270, Dexi8A01G0008030, Dexi8A01G0017270, Dexi5A01G0004120, Dexi8B01G0008300, Dexi8B01G0007980, Dexi4B01G0010580, Dexi1B01G0020810, Dexi9B01G0032050,
Dexi6B01G0013950, Dexi2A01G0028390, Dexi4B01G0010250, Dexi2B01G0019710, Dexi8A01G0006680, Dexi6A01G0013640, Dexi8B01G0005200, Dexi5A01G0004250, Dexi3B01G0019440, Dexi8B01G0002920

Identifier: 50.2.1
Parent bin: Enzyme classification > EC_2 transferases
